Pathway: Homologous recombination - Marixanthomonas sp. SCSIO 43207
KEGG pathway marx03440
Organism: Marixanthomonas sp. SCSIO 43207 (Prokaryotes > Bacteria > Bacteroidota > Marixanthomonas)
Projected from a reference pathway through KEGG orthologs, so not all of it need apply to this organism.
Class: Genetic Information Processing > Replication and repair

Homologous recombination (HR) is essential for the accurate repair of DNA double-strand breaks (DSBs), potentially lethal lesions. HR takes place in the late S-G2 phase of the cell cycle and involves the generation of a single-stranded region of DNA, followed by strand invasion, formation of a Holliday junction, DNA synthesis using the intact strand as a template, branch migration and resolution. It is investigated that RecA/Rad51 family proteins play a central role. The breast cancer susceptibility protein Brca2 and the RecQ helicase BLM (Bloom syndrome mutated) are tumor suppressors that maintain genome integrity, at least in part, through HR.

## Genes
- recJ (INR76_04600): single-stranded-DNA-specific exonuclease RecJ [K07462; EC 3.1.-.-]
- INR76_04800: single-stranded DNA-binding protein [K03111]
- ssb (INR76_05535): single-stranded DNA-binding protein [K03111]
- recF (INR76_13600): DNA replication and repair protein RecF [K03629]
- recO (INR76_03395): DNA repair protein RecO [K03584]
- recR (INR76_08590): recombination protein RecR [K06187]
- recA (INR76_03710): recombinase RecA [K03553]
- polA (INR76_02800): DNA polymerase I [K02335; EC 2.7.7.7]
- ruvA (INR76_02600): Holliday junction branch migration protein RuvA [K03550]
- ruvB (INR76_02615): Holliday junction branch migration DNA helicase RuvB [K03551; EC 5.6.2.4]
- ruvC (INR76_05425): crossover junction endodeoxyribonuclease RuvC [K01159; EC 3.1.21.10]
- recG (INR76_13150): ATP-dependent DNA helicase RecG [K03655; EC 5.6.2.4]
- dnaE (INR76_05310): DNA polymerase III subunit alpha [K02337; EC 2.7.7.7]
- INR76_06570: DNA polymerase III subunit alpha [K02337; EC 2.7.7.7]
- dnaN (INR76_12370): DNA polymerase III subunit beta [K02338; EC 2.7.7.7]
- INR76_11260: DNA polymerase III subunit gamma/tau [K02343; EC 2.7.7.7]
- holA (INR76_08850): DNA polymerase III subunit delta [K02340; EC 2.7.7.7]
- INR76_04040: DNA polymerase III subunit delta' [K02341; EC 2.7.7.7]
- INR76_06560: GIY-YIG nuclease family protein [K02342; EC 2.7.7.7]
- INR76_08605: 3'-5' exonuclease [K02342; EC 2.7.7.7]
- INR76_13780: GIY-YIG nuclease family protein [K02342; EC 2.7.7.7]
- priA (INR76_12220): primosomal protein N' [K04066; EC 5.6.2.4]
